Glutamine biosynthesis in Vicingaceae bacterium

Genome GCA_030584125.1 (Bacteroidota); 2 of 6 orthologous groups present.

- GdhA, Glutamate dehydrogenase (COG0334; EC 1.4.1.2;EC 1.4.1.4): QY303_00165 (WKZ75313.1, 436 aa), QY303_03085 (WKZ75881.1, 409 aa), QY303_05710 (WKZ76391.1, 368 aa)
  L-glutamate + NAD(+) + H2O = 2-oxoglutarate + NH4(+) + NADH + H(+); L-glutamate + NADP(+) + H2O = 2-oxoglutarate + NH4(+) + NADPH + H(+)
- GltD, NADPH-dependent glutamate synthase small chain (COG0493; EC 1.4.1.13): QY303_00090 (WKZ75298.1, 1127 aa)
  2 L-glutamate + NADP(+) = L-glutamine + 2-oxoglutarate + NADPH + H(+)
Not found in this genome: GlnA (COG0174), GltB1 (COG0067), GltB2 (COG0069), GltB3 (COG0070)
